# Chromatin organisation > post-translational histone modification > histone lysine methylation > COMPASS histone trimethylation complex > component ASH2

Organism: Quercus lobata
Source: MapMan bin assignment (PLAZA 5.0)

Genes assigned to this bin (1):
- QL01p004191

Identifier: 12.3.3.1.1
Parent bin: Chromatin organisation > post-translational histone modification > histone lysine methylation > COMPASS histone trimethylation complex
